Organism: Xylophilus ampelinus. Proteins placed by automatic annotation (unreviewed entries).

Sub-pathway: 2,5-dioxopentanoate from D-glucarate
Step 1 of 2: glucarate dehydratase (EC 4.2.1.40). Genes: DFQ15_103112 (A0A318SP31)
  D-glucarate = 5-dehydro-4-deoxy-D-glucarate + H2O [RHEA:14573]
Step 2 of 2: 5-dehydro-4-deoxyglucarate dehydratase (EC 4.2.1.41). Genes: DFQ15_103110 (A0A318SQ40)
  5-dehydro-4-deoxy-D-glucarate + H(+) = 2,5-dioxopentanoate + CO2 + H2O [RHEA:24608]

Pathway: D-glucarate degradation (carbohydrate acid metabolism) in Xylophilus ampelinus.
